Organism: Mus musculus (translated from human by orthology)

Regulation collected from pathway and interaction resources:
- Binding partners, no direction known: Clcn7 [BioGRID, HINT, HPRD, IntAct; PMID 32749217, 32851177, 33961781, 35271311, 16525474]; Rgs19 [HPRD, Lit-BM-17; PMID 12826607]

Target: Ostm1
Identifier: Q8BGT0
Protein name: Osteopetrosis-associated transmembrane protein 1